Inorganic Ion Transport and Metabolism in Kitasatospora purpeofusca NRRL B 1817
Subsystem of EMBL GEMs Kitasatospora purpeofusca NRRL B 1817, a genome-scale metabolic model of Kitasatospora purpeofusca NRRL B 1817. It holds 29 reactions and 20 genes.
The model file names no subsystems; reactions are grouped by the subsystem or pathway that their identifiers have in BiGG, VMH, KEGG or MetaCyc, so a group may be only a fragment of its pathway.

1. Calcium / sodium antiporter (1:1)
   Calcium [cytosol] + Sodium [periplasm] ⇌ Sodium [cytosol] + Calcium [periplasm]

2. Glycosyl transferase
   Enterochelin + UDPglucose → H+ + UDP + Enterobactin monoglycosylated  (cytosol)
   Genes: WP_030393438.1 or WP_030395159.1

3. Glycosyl transferase
   UDPglucose + Enterobactin monoglycosylated → H+ + UDP + Salmochelin-S4  (cytosol)
   Genes: WP_030393438.1 or WP_030395159.1

4. FMNH2-dependent monooxygenase, EC 1.14.14.5
   Reduced FMN + Isethionic acid + O2 → FMN + Glycolaldehyde + H+ + H2O + Sulfite  (cytosol)
   Genes: WP_030397261.1

5. FMNH2-dependent monooxygenase (methanesulfonate), EC 1.14.14.5
   Reduced FMN + Methanesulfonate + O2 → Formaldehyde + FMN + H+ + H2O + Sulfite  (cytosol)
   Genes: WP_030397261.1

6. FMNH2-dependent monooxygenase (ethanesulfonate)
   Ethanesulfonate + Reduced FMN + O2 → Acetaldehyde + FMN + H+ + H2O + Sulfite  (cytosol)
   Genes: WP_030397261.1

7. FMNH2-dependent monooxygenase (butanesulfonate), EC 1.14.14.5
   Butanesulfonate + Reduced FMN + O2 → Butanal + FMN + H+ + H2O + Sulfite  (cytosol)
   Genes: WP_030397261.1

8. FMNH2-dependent monooxygenase (sulfoacetate)
   Reduced FMN + O2 + Sulfoacetate → FMN + Glyoxylate + H+ + H2O + Sulfite  (cytosol)
   Genes: WP_030397261.1

9. Iron (II) transport via ABC system (periplasm)
   ATP [cytosol] + H2O [cytosol] + Fe2+ [periplasm] → ADP [cytosol] + Fe2+ [cytosol] + H+ [cytosol] + Phosphate [cytosol]
   Genes: WP_078880396.1

10. Enterochelin transport (secretion periplasm)
   Enterochelin [periplasm] + H+ [periplasm] → H+ [cytosol] + Enterochelin [extracellular space]
   Genes: WP_030397517.1

11. Ferroxidase, EC 1.16.3.1
   4 Fe2+ + 4 H+ + O2 → 4 Fe3+ + 2 H2O  (periplasm)
   Genes: WP_094745468.1

12. Hydrogen sulfide oxidation
   Hydrogen sulfide + 2 O2 → 2 H+ + Sulfate  (cytosol)

13. Magnesium (Mg+2) ABC transporter (ubtake, periplasm), EC 3.6.3.2
   ATP [cytosol] + H2O [cytosol] + Magnesium [periplasm] → ADP [cytosol] + H+ [cytosol] + Magnesium [cytosol] + Phosphate [cytosol]
   Genes: WP_030397194.1

14. Sodium proton antiporter (H:NA is 2) (periplasm)
   Sodium [cytosol] + 2 H+ [periplasm] → 2 H+ [cytosol] + Sodium [periplasm]
   Genes: WP_078879771.1

15. Sodium transport out via proton antiport (cytoplasm to periplasm)
   Sodium [cytosol] + H+ [periplasm] → H+ [cytosol] + Sodium [periplasm]
   Genes: WP_030393490.1 or WP_030394146.1 or WP_030398177.1 or WP_051754908.1

16. Ammonia reversible transport (periplasm)
   Ammonium [periplasm] ⇌ Ammonium [cytosol]
   Genes: none (spontaneous)

17. Nickle (Ni+2) transport out via proton antiport (periplasm)
   Nickel [cytosol] + H+ [periplasm] → H+ [cytosol] + Nickel [periplasm]
   Genes: WP_030398086.1

18. O2 transport via diffusion (periplasm)
   O2 [periplasm] ⇌ O2 [cytosol]
   Genes: none (spontaneous)

19. Phosphate reversible transport via symport (periplasm)
   H+ [periplasm] + Phosphate [periplasm] ⇌ H+ [cytosol] + Phosphate [cytosol]
   Genes: WP_030397521.1

20. Phosphate transport via ABC system (uptake, periplasm), EC 3.6.3.27
   ATP [cytosol] + H2O [cytosol] + Phosphate [periplasm] → ADP [cytosol] + H+ [cytosol] + 2 Phosphate [cytosol]
   Genes: WP_030397517.1 and pstC and WP_030397519.1 and WP_078879724.1

21. Salmochelin S4 transport secretion periplasm
   H+ [periplasm] + Salmochelin-S4 [periplasm] → H+ [cytosol] + Salmochelin-S4 [extracellular space]

22. Cobalt II transport via ABC system periplasm I
   ATP [cytosol] + H2O [cytosol] + Co2+ [periplasm] → ADP [cytosol] + Co2+ [cytosol] + H+ [cytosol] + Phosphate [cytosol]

23. Cobalt (Co+2) transport out via proton antiport (periplasm)
   Co2+ [cytosol] + H+ [periplasm] → H+ [cytosol] + Co2+ [periplasm]
   Genes: WP_030398086.1

24. Potassium transport in via proton symport (periplasm)
   H+ [periplasm] + Potassium [periplasm] → H+ [cytosol] + Potassium [cytosol]
   Genes: WP_030397359.1 or WP_063764170.1

25. Potassium transport out via proton antiport (periplasm)
   Potassium [cytosol] + H+ [periplasm] → H+ [cytosol] + Potassium [periplasm]
   Genes: WP_030391855.1 or WP_051754908.1

26. Manganese (Mn+2) transport out via proton antiport (periplasm)
   Mn2+ [cytosol] + H+ [periplasm] → H+ [cytosol] + Mn2+ [periplasm]
   Genes: WP_030398086.1

27. Manganese transport in via permease (no H+)
   Mn2+ [periplasm] → Mn2+ [cytosol]

28. Zinc (Zn+2) transport out via proton antiport (periplasm)
   Zinc [cytosol] + H+ [periplasm] → H+ [cytosol] + Zinc [periplasm]
   Genes: WP_030398086.1

29. Zinc (Zn+2) transport via ABC system (periplasm), EC 3.6.3.5
   ATP [cytosol] + H2O [cytosol] + Zinc [periplasm] → ADP [cytosol] + H+ [cytosol] + Phosphate [cytosol] + Zinc [cytosol]

Genes: WP_030398086.1, WP_030393438.1, WP_030395159.1, WP_030397261.1, WP_078880396.1, WP_030397517.1, WP_094745468.1, WP_030397359.1, WP_063764170.1, WP_030391855.1, WP_051754908.1, WP_030397194.1, WP_078879771.1, WP_030393490.1, WP_030394146.1, WP_030398177.1, WP_030397521.1, pstC, WP_030397519.1, WP_078879724.1